One subsystem of EMBL GEMs Pseudarthrobacter phenanthrenivorans Sphe3, a genome-scale metabolic model of Pseudarthrobacter phenanthrenivorans Sphe3: 3 reactions and 5 genes.
The model file names no subsystems; reactions are grouped by the subsystem or pathway that their identifiers have in BiGG, VMH, KEGG or MetaCyc, so a group may be only a fragment of its pathway.

1. Acyl-CoA dehydrogenase (butanoyl-CoA), EC 1.3.99.2
   Crotonoyl-CoA + H+ + NADH → Butanoyl-CoA + NAD+  (cytosol)
   Genes: WP_013600491.1 or WP_013600972.1 or WP_041653352.1

2. Acyl-CoA dehydrogenase (hexanoyl-CoA), EC 1.3.1.44
   H+ + Trans-Hex-2-enoyl-CoA + NADH → Hexanoyl-CoA (n-C6:0CoA) + NAD+  (cytosol)
   Genes: WP_013600491.1 or WP_013600972.1 or WP_041653352.1

3. Fatty acid  CoA ligase  tetradecanoate
   ATP + CoA + Tetradecanoate (n-C14:0) → AMP + Diphosphate + Tetradecanoyl-CoA (n-C14:0CoA)  (cytosol)
   Genes: WP_013600916.1 or WP_013601899.1

Genes: WP_013600491.1, WP_013600972.1, WP_041653352.1, WP_013600916.1, WP_013601899.1

Subsystem: Fatty Acid Degradation